# Sulfur relay system - Paraburkholderia megapolitana
KEGG pathway pmeg04122
Organism: Paraburkholderia megapolitana (Prokaryotes > Bacteria > Betaproteobacteria > Paraburkholderia)
The steps and any description are KEGG's general ones. This genome's genes are matched to them by orthology.
Class: Genetic Information Processing > Folding, sorting and degradation

## Interactions and regulation (reference wiring, genes placed by orthology)
Key: -> activation, -| inhibition, => induced expression, =| repressed expression, --- binding, -+- dissociation, ..> indirect effect, -/- lost interaction, ... state change.
FNZ07_08345 [iscS]/FNZ07_25370 [iscS] -> FNZ07_06470 [TST]
FNZ07_08345 [iscS]/FNZ07_25370 [iscS] -> FNZ07_26145 [tusA]
moaD/FNZ07_13100 [moaD] --- moeB/FNZ07_13065 [moeZR]/FNZ07_13095 [moeZR]
moaD/FNZ07_13100 [moaD] -> moaE
FNZ07_08345 [iscS]/FNZ07_25370 [iscS] -> moeB/FNZ07_13065 [moeZR]/FNZ07_13095 [moeZR]

## Genes
FNZ07_08345: aminotransferase class V-fold PLP-dependent enzyme [K04487; EC 2.8.1.7]
FNZ07_25370: IscS subfamily cysteine desulfurase [K04487; EC 2.8.1.7]
FNZ07_06470: sulfurtransferase [K01011; EC 2.8.1.1, 2.8.1.2]
FNZ07_26145: sulfurtransferase TusA family protein [K04085; EC 2.8.1.-]
mnmA (FNZ07_16135): tRNA 2-thiouridine(34) synthase MnmA [K00566; EC 2.8.1.13]
moaE (FNZ07_22180): molybdopterin synthase catalytic subunit MoaE [K03635; EC 2.8.1.12]
moaA (FNZ07_27580): GTP 3',8-cyclase MoaA [K03639; EC 4.1.99.22]
FNZ07_13100: MoaD/ThiS family protein [K03636]
moaD (FNZ07_22175): molybdopterin converting factor subunit 1 [K03636]
moeB (FNZ07_15250): molybdopterin-synthase adenylyltransferase MoeB [K21029; EC 2.7.7.80]
FNZ07_13065: molybdopterin biosynthesis protein MoeB [K21147; EC 2.7.7.80, 2.7.7.-, 2.8.1.11, 2.8.1.-]
FNZ07_13095: hypothetical protein [K21147; EC 2.7.7.80, 2.7.7.-, 2.8.1.11, 2.8.1.-]
moaC (FNZ07_30030): cyclic pyranopterin monophosphate synthase MoaC [K03637; EC 4.6.1.17]
FNZ07_27800: molybdopterin adenylyltransferase [K03831; EC 2.7.7.75]
thiS (FNZ07_31475): sulfur carrier protein ThiS [K03154]
